Organism: Elsinoe australis. Proteins placed by automatic annotation (unreviewed entries).

Sub-pathway: CTP from UDP
Step 2 of 2: CTP synthase (glutamine hydrolyzing) (EC 6.3.4.2). Genes: B9Z65_2942 (A0A2P7ZU01)
  UTP + L-glutamine + ATP + H2O = CTP + L-glutamate + ADP + phosphate + 2 H(+) [RHEA:26426]

Pathway: CTP biosynthesis via de novo pathway (pyrimidine metabolism) in Elsinoe australis.
